Cobalamine/B12 biosynthesis in Thermocoleostomius sinensis A174

Genome GCF_026802175.1 (Cyanobacteriota); 19 of 24 orthologous groups present.

- CysG, Uroporphyrinogen-III C-methyltransferase (COG0007; EC 2.1.1.107): OXH18_RS16570 (WP_268608215.1, 556 aa), OXH18_RS16930 (WP_268608282.1, 263 aa)
  uroporphyrinogen III + 2 S-adenosyl-L-methionine = precorrin-2 + 2 S-adenosyl-L-homocysteine + H(+)
- CobF, Precorrin-2 methylase (COG2243; EC 2.1.1.130): OXH18_RS21965 (WP_268609614.1, 242 aa)
  precorrin-2 + S-adenosyl-L-methionine = precorrin-3A + S-adenosyl-L-homocysteine + H(+)
- CobJ, Precorrin-3B methylase (COG1010; EC 2.1.1.131): OXH18_RS06250 (WP_268611588.1, 657 aa)
  precorrin-3B + S-adenosyl-L-methionine = precorrin-4 + S-adenosyl-L-homocysteine + 3 H(+)
- CobM, Precorrin-4 methylase (COG2875; EC 2.1.1.133;EC 2.1.1.271): OXH18_RS10480 (WP_268612728.1, 267 aa)
  precorrin-4 + S-adenosyl-L-methionine = precorrin-5 + S-adenosyl-L-homocysteine; Co-precorrin-4 + S-adenosyl-L-methionine = Co-precorrin-5A + S-adenosyl-L-homocysteine + H(+)
- CobK, Precorrin-6x reductase (COG2099; EC 1.3.1.54): OXH18_RS23545 (WP_268609956.1, 270 aa)
  precorrin-6B + NADP(+) = precorrin-6A + NADPH + 2 H(+)
- CobL, Precorrin-6B methylase 1 (COG2241; EC 2.1.1.132): OXH18_RS18145 (WP_268608649.1, 421 aa)
  precorrin-6B + 2 S-adenosyl-L-methionine = precorrin-8X + 2 S-adenosyl-L-homocysteine + CO2 + 3 H(+)
- CobL, Precorrin-6B methylase 2 (COG2242; EC 2.1.1.132): OXH18_RS18145 (WP_268608649.1, 421 aa), OXH18_RS18770 (WP_268608862.1, 199 aa)
  precorrin-6B + 2 S-adenosyl-L-methionine = precorrin-8X + 2 S-adenosyl-L-homocysteine + CO2 + 3 H(+)
- CobH, Precorrin-8X methylmutase CbiC/CobH (COG2082; EC 5.4.99.61): OXH18_RS08950 (WP_268612196.1, 363 aa), OXH18_RS13080 (WP_268607525.1, 202 aa)
  precorrin-8X + 3 H(+) = hydrogenobyrinate
- CobB, Cobyrinic acid a,c-diamide synthase (COG1797; EC 6.3.5.9;EC6.3.5.11): OXH18_RS21195 (WP_268609455.1, 458 aa)
  hydrogenobyrinate + 2 L-glutamine + 2 ATP + 2 H2O = hydrogenobyrinate a,c-diamide + 2 L-glutamate + 2 ADP + 2 phosphate + 2 H(+); cob(II)yrinate + 2 L-glutamine + 2 ATP + 2 H2O = cob(II)yrinate a,c diamide + 2 L-glutamate + 2 ADP + 2 phosphate + 2 H(+)
- CobN, Cobalamin biosynthesis protein CobN, Mg-chelatase (COG1429; EC 6.6.1.2): OXH18_RS04760 (WP_268611267.1, 1264 aa), OXH18_RS11790 (WP_268612976.1, 1328 aa), OXH18_RS22100 (WP_268609644.1, 1275 aa)
  hydrogenobyrinate a,c-diamide + Co(2+) + ATP + H2O = cob(II)yrinate a,c diamide + ADP + phosphate + 5 H(+)
- BtuR, ATP:corrinoid adenosyltransferase (COG2109; EC 2.5.1.17): OXH18_RS01200 (WP_268610603.1, 178 aa), OXH18_RS10145 (WP_315874645.1, 228 aa), OXH18_RS11060 (WP_268612841.1, 377 aa)
  (1) 2 cob(II)alamin + reduced [electron-transfer flavoprotein] + 2 ATP = 2 adenosylcob(III)alamin + 2 triphosphate + oxidized [electron-transfer flavoprotein] + 3 H(+). (2) 2 cob(II)yrinate a,c diamide + reduced [electron-transfer flavoprotein] + 2 ATP = 2 adenosylcob(III)yrinate a,c-diamide + 2 triphosphate + oxidized [electron-transfer flavoprotein] + 3 H(+)
- CobQ, Cobyric acid synthase (COG1492; EC 6.3.5.10): OXH18_RS19745 (WP_268609179.1, 501 aa)
  adenosylcob(III)yrinate a,c-diamide + 4 L-glutamine + 4 ATP + 4 H2O = adenosylcob(III)yrate + 4 L-glutamate + 4 ADP + 4 phosphate + 4 H(+)
- CbiB, Cobalamin biosynthesis protein CobD/CbiB (COG1270; EC 6.3.1.10): OXH18_RS18020 (WP_268608610.1, 314 aa)
  (1) (R)-1-aminopropan-2-yl phosphate + adenosylcob(III)yrate + ATP = adenosylcob(III)inamide phosphate + ADP + phosphate + H(+). (2) (R)-1-aminopropan-2-ol + adenosylcob(III)yrate + ATP = adenosylcob(III)inamide + ADP + phosphate + H(+)
- CobU, Adenosyl cobinamide kinase/adenosyl cobinamide phosphate guanylyltransferase (COG2087; EC 2.7.7.62;EC 2.7.1.156): OXH18_RS12035 (WP_268613022.1, 196 aa)
  adenosylcob(III)inamide phosphate + GTP + H(+) = adenosylcob(III)inamide-GDP + diphosphate; (1) adenosylcob(III)inamide + GTP = adenosylcob(III)inamide phosphate + GDP + H(+). (2) adenosylcob(III)inamide + ATP = adenosylcob(III)inamide phosphate + ADP + H(+)
- CobS, Cobalamin synthase CobS (adenosylcobinamide-GDP ribazoletransferase) (COG0368; EC 2.7.8.26): OXH18_RS07730 (WP_268611918.1, 251 aa)
  (1) alpha-ribazole + adenosylcob(III)inamide-GDP = adenosylcob(III)alamin + GMP + H(+). (2) alpha-ribazole 5'-phosphate + adenosylcob(III)inamide-GDP = adenosylcob(III)alamin 5'-phosphate + GMP + H(+)
- SirB, Sirohydrochlorin ferrochelatase (COG2138; EC 4.99.1.3): OXH18_RS16925 (WP_315874598.1, 272 aa), OXH18_RS20380 (WP_268609301.1, 355 aa)
  (1) Co-sirohydrochlorin + 2 H(+) = sirohydrochlorin + Co(2+). (2) Co-precorrin-2 + 3 H(+) = precorrin-2 + Co(2+)
- CbiG, Cobalt-precorrin 5A hydrolase (COG2073; EC 3.7.1.12): OXH18_RS06250 (WP_268611588.1, 657 aa)
  Co-precorrin-5A + H2O = Co-precorrin-5B + acetaldehyde + H(+)
- CbiD, Cobalt-precorrin-5B methyltransferase (COG1903; EC 2.1.1.195): OXH18_RS14335 (WP_268607775.1, 385 aa)
  Co-precorrin-5B + S-adenosyl-L-methionine = Co-precorrin-6A + S-adenosyl-L-homocysteine
- CobT, NaMN:DMB phosphoribosyltransferase (COG2038; EC 2.4.2.21): OXH18_RS06370 (WP_268611616.1, 370 aa)
  5,6-dimethylbenzimidazole + nicotinate beta-D-ribonucleotide = alpha-ribazole 5'-phosphate + nicotinate + H(+)
Not found in this genome: CobT2 (COG4547), PduO (COG2096), CobY (COG2266), CbiK (COG4822), CbiZ (COG1865)
